Riboflavin metabolism - Bartonella clarridgeiae
KEGG pathway bcd00740
Organism: Bartonella clarridgeiae (Prokaryotes > Bacteria > Alphaproteobacteria > Bartonella)
Genes are placed on KEGG's reference pathway by orthology. The organism may not use every step.
Class: Metabolism > Metabolism of cofactors and vitamins

## Riboflavin biosynthesis, plants and bacteria, GTP => riboflavin/FMN/FAD (module M00125, partly present)
(1) GTP => 2,5-Diamino-6-(5-phospho-D-ribosylamino)pyrimidin-4(3H)-one. GTP + 4 H2O <=> Formate + 2,5-Diamino-6-(5-phospho-D-ribosylamino)pyrimidin-4(3H)-one + 2 Orthophosphate (R00425, EC 3.5.4.25). Catalysed by 3,4-dihydroxy 2-butanone 4-phosphate synthase / GTP cyclohydrolase II: ribA (BARCL_0428).
(2) 2,5-Diamino-6-(5-phospho-D-ribosylamino)pyrimidin-4(3H)-one => 5-Amino-6-(5'-phosphoribosylamino)uracil. 2,5-Diamino-6-(5-phospho-D-ribosylamino)pyrimidin-4(3H)-one + H2O <=> 5-Amino-6-(5'-phosphoribosylamino)uracil + Ammonia (R03459, EC 3.5.4.26). Catalysed by diaminohydroxyphosphoribosylaminopyrimidine deaminase / 5-amino-6-(5-phosphoribosylamino)uracil reductase: ribD (BARCL_0826).
(3) 5-Amino-6-(5'-phosphoribosylamino)uracil => 5-Amino-6-(5'-phospho-D-ribitylamino)uracil. 5-Amino-6-(5'-phospho-D-ribitylamino)uracil + NADP+ <=> 5-Amino-6-(5'-phosphoribosylamino)uracil + NADPH + H+ (R03458, EC 1.1.1.193). Catalysed by diaminohydroxyphosphoribosylaminopyrimidine deaminase / 5-amino-6-(5-phosphoribosylamino)uracil reductase: ribD.
(4) 5-Amino-6-(5'-phospho-D-ribitylamino)uracil => 5-Amino-6-(1-D-ribitylamino)uracil. Reaction R07280. No gene is listed for this step.
(5) New starting compound: D-Ribulose 5-phosphate => L-3,4-Dihydroxybutan-2-one 4-phosphate. D-Ribulose 5-phosphate <=> L-3,4-Dihydroxybutan-2-one 4-phosphate + Formate (R07281, EC 4.1.99.12). Catalysed by 3,4-dihydroxy 2-butanone 4-phosphate synthase / GTP cyclohydrolase II: ribA.
(6) 5-Amino-6-(1-D-ribitylamino)uracil + L-3,4-Dihydroxybutan-2-one 4-phosphate => 6,7-Dimethyl-8-(D-ribityl)lumazine. 5-Amino-6-(1-D-ribitylamino)uracil + L-3,4-Dihydroxybutan-2-one 4-phosphate <=> 6,7-Dimethyl-8-(D-ribityl)lumazine + 2 H2O + Orthophosphate (R04457, EC 2.5.1.78). Catalysed by 6,7-dimethyl-8-ribityllumazine synthase: ribH (BARCL_0824).
(7) 6,7-Dimethyl-8-(D-ribityl)lumazine => Riboflavin. 2 6,7-Dimethyl-8-(D-ribityl)lumazine <=> Riboflavin + 5-Amino-6-(1-D-ribitylamino)uracil (R00066, EC 2.5.1.9). Catalysed by riboflavin synthase: ribE (BARCL_0825).
(8) Riboflavin => FMN. ATP + Riboflavin <=> ADP + FMN (R00549, EC 2.7.1.26). Catalysed by riboflavin kinase / FMN adenylyltransferase: ribF (BARCL_0442).
(9) FMN => FAD. ATP + FMN <=> Diphosphate + FAD (R00161, EC 2.7.7.2). Catalysed by riboflavin kinase / FMN adenylyltransferase: ribF.
